N-acetylmuramate degradation in Aurantibacter aestuarii

Class: Amino-sugar metabolism. Proteins placed by automatic annotation (unreviewed entries).

Member: N-acetylmuramic acid 6-phosphate etherase (EC 4.2.1.126). Genes: murQ (C7H52_06815, A0A2T1NA75)
  N-acetyl-D-muramate 6-phosphate + H2O = N-acetyl-D-glucosamine 6-phosphate + (R)-lactate [RHEA:26410]
